EMBL GEMs Pseudomonas guineae LMG 24016: Methionine Metabolism
Organism: Pseudomonas guineae LMG 24016
10 reactions and 11 genes.
The model file names no subsystems; reactions are grouped by the subsystem or pathway that their identifiers have in BiGG, VMH, KEGG or MetaCyc, so a group may be only a fragment of its pathway.

1. Adenosylhomocysteinase, EC 3.3.1.1
   S-Adenosyl-L-homocysteine + H2O <-> Adenosine + L-Homocysteine  (cytosol)
   Genes: WP_090240398.1

2. Methionine synthase, EC 2.1.1.13
   5-Methyltetrahydrofolate + L-Homocysteine -> H+ + L-Methionine + 5,6,7,8-Tetrahydrofolate  (cytosol)
   Genes: WP_090238951.1 or WP_090241899.1

3. Methionine adenosyltransferase, EC 2.5.1.6
   ATP + H2O + L-Methionine -> S-Adenosyl-L-methionine + Phosphate + Diphosphate  (cytosol)
   Genes: WP_090240380.1

4. Methionine oxidation (spontaneous)
   Hydrogen peroxide + L-Methionine -> H2O + L-Methionine Sulfoxide  (cytosol)
   Genes: none (spontaneous)

5. L-methionine-S-oxide reductase, EC 1.8.4.14
   L-Methionine Sulfoxide + Reduced thioredoxin -> H2O + L-Methionine + Oxidized thioredoxin  (cytosol)
   Genes: (WP_090240298.1 and WP_090241426.1) or (WP_090240298.1 and WP_090243165.1)

6. Methionine oxidation 2 (spontaneous)
   Hydrogen peroxide + L-Methionine -> H2O + L-methionine-R-sulfoxide  (cytosol)
   Genes: none (spontaneous)

7. L-methionine-R-sulfoxide reductase, EC 1.8.4.14
   L-methionine-R-sulfoxide + Reduced thioredoxin -> H2O + L-Methionine + Oxidized thioredoxin  (cytosol)
   Genes: WP_090237933.1 or (WP_090237933.1 and WP_090241426.1) or (WP_090237933.1 and WP_090243165.1)

8. METS, EC 2.1.1.13
   5-Methyltetrahydrofolate + L-Homocysteine -> L-Methionine + 5,6,7,8-Tetrahydrofolate  (cytosol)
   Genes: WP_090238951.1

9. Homoserine O trans acetylase, EC 2.3.1.31
   Acetyl-CoA + L-Homoserine <-> CoA + O Acetyl L homoserine  (cytosol)
   Genes: WP_090240447.1 and WP_090240449.1

10. O acetylhomoserine  thiol  lyase, EC 2.5.1.49
   Hydrogen sulfide + O Acetyl L homoserine -> Acetate + H+ + L-Homocysteine  (cytosol)
   Genes: WP_090240317.1

Genes: WP_090240398.1, WP_090240317.1, WP_090240447.1, WP_090240449.1, WP_090240380.1, WP_090238951.1, WP_090241899.1, WP_090240298.1, WP_090241426.1, WP_090243165.1, WP_090237933.1